A KEGG organism pathway
Organism: Rathayibacter tritici (Prokaryotes > Bacteria > Actinomycetota > Rathayibacter)
Projected from a reference pathway through KEGG orthologs, so not all of it need apply to this organism.
Only part of this genome's gene assignments is listed here.

[Genes]
A6122_1896: preprotein translocase subunit SecA [K03070; EC 7.4.2.8]
A6122_1501: signal recognition particle protein [K03106; EC 3.6.5.4]
A6122_1504: signal recognition particle-docking protein FtsY [K03110]

Name of this pathway: Bacterial secretion system - Rathayibacter tritici
KEGG pathway rtn03070
Class: Environmental Information Processing > Membrane transport
